Pathway: Vitamin B6 metabolism - Corynebacterium renale
KEGG pathway crl00750
Organism: Corynebacterium renale (Prokaryotes > Bacteria > Actinomycetota > Corynebacterium)
Genes are placed on KEGG's reference pathway by orthology. The organism may not use every step.
Class: Metabolism > Metabolism of cofactors and vitamins

Reactions:
  2-Oxo-3-hydroxy-4-phosphobutanoate <=> O-Phospho-4-hydroxy-L-threonine. O-Phospho-4-hydroxy-L-threonine + 2-Oxoglutarate <=> 2-Oxo-3-hydroxy-4-phosphobutanoate + L-Glutamate (R05085, EC 2.6.1.52). Catalysed by phosphoserine aminotransferase: serC (NCTC7448_01471).
  D-Ribose 5-phosphate + D-Glyceraldehyde 3-phosphate + L-Glutamine => Pyridoxal phosphate. D-Ribose 5-phosphate + D-Glyceraldehyde 3-phosphate + L-Glutamine <=> Pyridoxal phosphate + L-Glutamate + 3 H2O + Orthophosphate (R10089, EC 4.3.3.6). Catalysed by pyridoxal 5'-phosphate synthase pdxS subunit: pdxS (NCTC7448_00240).
  O-Phospho-4-hydroxy-L-threonine => 4-Hydroxy-L-threonine. O-Phospho-4-hydroxy-L-threonine + H2O <=> 4-Hydroxy-L-threonine + Orthophosphate (R05086, EC 4.2.3.1). Catalysed by threonine synthase: thrC (NCTC7448_00067).
  Pyridoxal => Pyridoxal phosphate. ATP + Pyridoxal <=> ADP + Pyridoxal phosphate (R00174, EC 2.7.1.35). Catalysed by pyridoxine kinase: pdxY (NCTC7448_00125).
  Pyridoxine => Pyridoxine phosphate. ATP + Pyridoxine <=> ADP + Pyridoxine phosphate (R01909, EC 2.7.1.35). Catalysed by pyridoxine kinase: pdxY.
  Pyridoxamine => Pyridoxamine phosphate. ATP + Pyridoxamine <=> ADP + Pyridoxamine phosphate (R02493, EC 2.7.1.35). Catalysed by pyridoxine kinase: pdxY.
